Menaquinone biosynthesis in Faecalibacter bovis ZY171143

Genome GCF_017948305.1 (Bacteroidota); 8 of 12 orthologous groups present.

- MenF, Isochorismate synthase (COG1169; EC 5.4.4.2): J9309_RS09255 (WP_230475598.1, 345 aa)
  chorismate = isochorismate
- MenD, 2-succinyl-5-enolpyruvyl-6-hydroxy-3-cyclohexene-1-carboxylate synthase (COG1165; EC 2.2.1.9): J9309_RS12780 (WP_230476272.1, 556 aa)
  isochorismate + 2-oxoglutarate + H(+) = 5-enolpyruvoyl-6-hydroxy-2-succinyl-cyclohex-3-ene-1-carboxylate + CO2
- MenH, 2-succinyl-6-hydroxy-2,4-cyclohexadiene-1-carboxylate synthase (COG0596; EC 4.2.99.20): J9309_RS01255 (WP_230476644.1, 258 aa), J9309_RS02615 (WP_230476886.1, 259 aa), J9309_RS03435 (WP_230477072.1, 259 aa), J9309_RS03560 (WP_230477134.1, 249 aa), J9309_RS10990 (WP_230475926.1, 261 aa)
  5-enolpyruvoyl-6-hydroxy-2-succinyl-cyclohex-3-ene-1-carboxylate = (1R,6R)-6-hydroxy-2-succinyl-cyclohexa-2,4-diene-1-carboxylate + pyruvate
- MenE/FadK, O-succinylbenzoic acid-CoA ligase (COG0318; EC 6.2.1.26): J9309_RS08475 (WP_230475455.1, 343 aa), J9309_RS11050 (WP_230475938.1, 546 aa)
  2-succinylbenzoate + ATP + CoA = 2-succinylbenzoyl-CoA + AMP + diphosphate
- MenB, 1,4-dihydroxy-2-naphthoyl-CoA synthase (COG0447; EC 4.1.3.36): J9309_RS00315 (WP_114999699.1, 277 aa)
  2-succinylbenzoyl-CoA + H(+) = 1,4-dihydroxy-2-naphthoyl-CoA + H2O
- FadM, 1,4-dihydroxy-2-naphthoyl-CoA hydrolase (COG0824; EC 3.1.2.28): J9309_RS00250 (WP_230476462.1, 133 aa), J9309_RS04315 (WP_230477318.1, 167 aa), J9309_RS08010 (WP_230475375.1, 147 aa), J9309_RS13570 (WP_230476420.1, 136 aa)
  1,4-dihydroxy-2-naphthoyl-CoA + H2O = 1,4-dihydroxy-2-naphthoate + CoA + H(+)
- MenA, 1,4-dihydroxy-2-naphthoate polyprenyltransferase (COG1575; EC 2.5.1.74): J9309_RS00275 (WP_230476467.1, 308 aa)
  an all-trans-polyprenyl diphosphate + 1,4-dihydroxy-2-naphthoate + H(+) = a 2-demethylmenaquinol + CO2 + diphosphate
- MtnN, Futalosine hydrolase (COG0775; EC 3.2.2.26): J9309_RS00960 (WP_230476593.1, 252 aa)
  futalosine + H2O = dehypoxanthine futalosine + hypoxanthine
Not found in this genome: MenC (COG1441), MqnA (COG1427), Add (COG1816), MqnD (COG2107)
